EMBL GEMs Kocuria polaris CMS 76or: Nitrogen metabolism
Organism: Kocuria polaris CMS 76or
8 reactions and 9 genes.
The model file names no subsystems; reactions are grouped by the subsystem or pathway that their identifiers have in BiGG, VMH, KEGG or MetaCyc, so a group may be only a fragment of its pathway.

1. Allantoinase (ALLTN), EC 3.5.2.5
   Allantoin + H2O → Allantoate + H+  (cytosol)
   Genes: WP_031283715.1

2. Cyanate aminohydrolase (CYNTAH), EC 4.2.1.104
   Cyanate + 3 H+ + Bicarbonate → 2 CO2 + Ammonium  (cytosol)
   Genes: WP_035926675.1

3. GLYCL 2 (GLYCL_2), EC 2.1.2.10
   CO2 + 5,10-Methylenetetrahydrofolate + NADH + Ammonium → Glycine + NAD+ + 5,6,7,8-Tetrahydrofolate  (cytosol)
   Genes: WP_017833546.1 or WP_035924295.1

4. Carboxylic acid dissociation (H2CO3D)
   CO2 + H2O ⇌ Carbonic acid  (cytosol)
   Genes: WP_035927131.1

5. Nitric oxide dioxygenase (NODOx), EC 1.14.12.17
   NADH + 2 Nitric oxide + 2 O2 → H+ + NAD+ + 2 Nitrate  (cytosol)
   Genes: WP_035925871.1 or WP_035927729.1

6. Ferredoxin-nitrate reductase (NAR_syn), EC 1.7.7.2
   2 H+ + Nitrate + 2 Reduced ferredoxin → H2O + Nitrite + 2 Oxidized ferredoxin  (cytosol)
   Genes: WP_035928694.1

7. Nitric oxide dioxygenase (NODOy), EC 1.14.12.17
   NADPH + 2 Nitric oxide + 2 O2 → H+ + NADP+ + 2 Nitrate  (cytosol)
   Genes: WP_035925871.1 or WP_035927729.1

8. Ureidoglycolate hydrolase (UGLYCH), EC 3.5.3.19
   2 H+ + H2O + (-)-Ureidoglycolate → CO2 + Glyoxylate + 2 Ammonium  (cytosol)
   Genes: E2R59_RS02035

Genes: WP_031283715.1, WP_035926675.1, WP_017833546.1, WP_035924295.1, WP_035927131.1, WP_035928694.1, WP_035925871.1, WP_035927729.1, E2R59_RS02035